MapMan bin: Vesicle trafficking > retrograde trafficking > Coat protein I (COPI) coatomer machinery > coat protein recruiting
Species: Lotus japonicus
Database: MapMan bin assignment (MapMan store resource 543)
Identifier: 22.2.1.2
Parent bin: Vesicle trafficking > retrograde trafficking > Coat protein I (COPI) coatomer machinery
Child terms with annotated genes: Vesicle trafficking > retrograde trafficking > Coat protein I (COPI) coatomer machinery > coat protein recruiting > ARF-GTPase activities (9); Vesicle trafficking > retrograde trafficking > Coat protein I (COPI) coatomer machinery > coat protein recruiting > ARF-GTPase guanyl-nucleotide exchange (8); Vesicle trafficking > retrograde trafficking > Coat protein I (COPI) coatomer machinery > coat protein recruiting > ARF-GTPase activation (13)

Vesicle trafficking > retrograde trafficking > Coat protein I (COPI) coatomer machinery > coat protein recruiting > ARF-GTPase activities (9):
lotjagi1g1v0756700 lotjagi2g1v0244300 lotjagi2g1v0321000 lotjagi2g1v0448800 lotjagi3g1v0538400 lotjagi4g1v0167400 lotjagi4g1v0297200 lotjagi5g1v0193800 lotjagi5g1v0241500

Vesicle trafficking > retrograde trafficking > Coat protein I (COPI) coatomer machinery > coat protein recruiting > ARF-GTPase guanyl-nucleotide exchange (8):
lotjagi4g1v0318600, lotjagi6g1v0064300, lotjagi1g1v0000200, lotjagi6g1v0064200, lotjagi2g1v0214000, lotjagi1g1v0463300, lotjagi1g1v0087500, lotjagi3g1v0432300

Vesicle trafficking > retrograde trafficking > Coat protein I (COPI) coatomer machinery > coat protein recruiting > ARF-GTPase activation (13):
- lotjagi1g1v0333600
- lotjagi1g1v0528600
- lotjagi1g1v0699400
- lotjagi2g1v0092300
- lotjagi2g1v0181600
- lotjagi3g1v0323000
- lotjagi3g1v0524900
- lotjagi4g1v0171100
- lotjagi4g1v0171200
- lotjagi4g1v0385500
- lotjagi4g1v0421700
- lotjagi5g1v0067500
- lotjagi6g1v0271400
